Ribosome - Solanum stenotomum
KEGG pathway sstn03010
Organism: Solanum stenotomum (Eukaryotes > Plants > Eudicots > Nightshade family)
Projected from a reference pathway through KEGG orthologs, so not all of it need apply to this organism.
Class: Genetic Information Processing > Translation

Genes
- rrn4.5 (39717280): chloroplast 4.5S ribosomal RNA [K01984]
- rrn4.5 (39717300): chloroplast 4.5S ribosomal RNA [K01984]
- 125842046: large subunit ribosomal protein L1 [K02863]
- 125855319: large subunit ribosomal protein L10 [K02864]
- 125851765: 60S ribosomal protein L10-like [K02866]
- 125872245: 60S ribosomal protein L10 [K02866]
- 125848491: 60S ribosomal protein L11-1 [K02868]
- 125868055: 60S ribosomal protein L11-1 [K02868]
- 125852188: 60S ribosomal protein L12-like [K02870]
- 125841622: 60S ribosomal protein L13-1 [K02873]
- 125869311: 50S ribosomal protein L14, chloroplastic [K02874]
- 125851810: large subunit ribosomal protein L16 [K02878]
- rpl16 (39717263): large subunit ribosomal protein L16 [K02878]
- 125862197: 50S ribosomal protein L18, chloroplastic [K02881]
- 125848315: 60S ribosomal protein L18-2-like [K02883]
- 125870805: 60S ribosomal protein L19-3-like [K02885]
- rpl2 (39717267): large subunit ribosomal protein L2 [K02886]
- rpl2 (39717314): large subunit ribosomal protein L2 [K02886]
- 125849425: large subunit ribosomal protein L20 [K02887]
- rpl20 (39717250): large subunit ribosomal protein L20 [K02887]
- 125856719: 54S ribosomal protein L22, mitochondrial-like [K02890]
- 125845374: large subunit ribosomal protein L23 [K02892]
- rpl23 (39717268): large subunit ribosomal protein L23 [K02892]
- rpl23 (39717312): large subunit ribosomal protein L23 [K02892]
- 125846385: 60S ribosomal protein L23a-like [K02893]
- 125871365: 60S ribosomal protein L23-like [K02894]
- 125845074: uncharacterized protein LOC125845074 [K02897]
- 125848307: 60S ribosomal protein L26-1 [K02898]
- 125859852: 60S ribosomal protein L26-1-like [K02898]
- 125841529: uncharacterized protein LOC125841529 isoform X1 [K02899]
- 125876259: 60S ribosomal protein L27-3 [K02901]
- 125847950: large subunit ribosomal protein L30 [K02907]
- 125853283: 60S ribosomal protein L30-like [K02908]
- 125855072: large subunit ribosomal protein L31 [K02909]
- 125849063: LOW QUALITY PROTEIN: 60S ribosomal protein L32-1 [K02912]
- 125878259: 60S ribosomal protein L32-1-like [K02912]
- 125876755: large subunit ribosomal protein L35 [K02916]
- rpl36 (39717260): large subunit ribosomal protein L36 [K02919]
- 125849133: 60S ribosomal protein L36-2-like [K02920]
- 125858189: 60S ribosomal protein L36-2-like [K02920]
- 125864921: 60S ribosomal protein L37a [K02921]
- 125877152: 60S ribosomal protein L37a [K02921]
- 125841494: 60S ribosomal protein L37 [K02922]
- 125856545: 60S ribosomal protein L37-3-like [K02922]
- 125860418: 60S ribosomal protein L37-3-like [K02922]
- 125874837: 60S ribosomal protein L37-2 [K02922]
- 125872197: 60S ribosomal protein L3-2 [K02925]
- 125842180: ubiquitin-60S ribosomal protein L40 [K02927]
- 125842603: ubiquitin-60S ribosomal protein L40 [K02927]
- 125852603: ubiquitin-60S ribosomal protein L40 [K02927]
- 125859530: ubiquitin-60S ribosomal protein L40 [K02927]
- 125872199: 60S ribosomal protein L44 [K02929]
- 125870620: large subunit ribosomal protein L5 [K02931]
- 125871922: 60S ribosomal protein L5-like [K02932]
- 125874040: 60S ribosomal protein L5-like [K02932]
- 125866599: 50S ribosomal protein L6, chloroplastic [K02933]
- 125852508: 60S ribosomal protein L7-2-like [K02937]
- 125878210: 60S ribosomal protein L9-1 [K02940]
- 125873224: 60S acidic ribosomal protein P0-like [K02941]
- 125876889: 60S acidic ribosomal protein P1-like [K02942]
- 125877126: 60S acidic ribosomal protein P1-like [K02942]
- 125877909: 60S acidic ribosomal protein P3-like [K02942]
- 125871340: 60S acidic ribosomal protein P2-like [K02943]
- 125876967: 60S acidic ribosomal protein P2-like isoform X1 [K02943]
- 125841621: small subunit ribosomal protein S11 [K02948]
- rps11 (39717259): small subunit ribosomal protein S11 [K02948]
- 125862611: 40S ribosomal protein S11 isoform X1 [K02949]
- 125872958: 40S ribosomal protein S11-like [K02949]
- 125872964: 40S ribosomal protein S11 [K02949]
- 125872261: small subunit ribosomal protein S12 [K02950]
- rps12 (39717251): small subunit ribosomal protein S12 [K02950]
- rps12 (39717313): small subunit ribosomal protein S12 [K02950]
- 125862337: 40S ribosomal protein S12-like [K02951]
- 125867043: small subunit ribosomal protein S13 [K02952]
- 125850057: 40S ribosomal protein S13 [K02953]
- 125869125: 40S ribosomal protein S13-like [K02953]
- 125854725: small subunit ribosomal protein S14 [K02954]
- rps14 (39717217): small subunit ribosomal protein S14 [K02954]
- 125871435: 40S ribosomal protein S14-2-like [K02955]
- rps15 (39717295): small subunit ribosomal protein S15 [K02956]
- 125851823: 40S ribosomal protein S15a-like [K02957]
- 125862500: 40S ribosomal protein S15a-5-like [K02957]
- 125847667: 40S ribosomal protein S15 [K02958]
- 125870836: 40S ribosomal protein S15 [K02958]
- 125877523: small subunit ribosomal protein S16 [K02959]
- rps16 (39717189): small subunit ribosomal protein S16 [K02959]
- 125861806: uncharacterized protein LOC125861806 [K02961]
- 125865661: 40S ribosomal protein S17-like [K02962]
- rps18 (39717249): small subunit ribosomal protein S18 [K02963]
- rps19 (39717266): small subunit ribosomal protein S19 [K02965]
- 125875496: small subunit ribosomal protein S20 [K02968]
- 125842608: 40S ribosomal protein S20-2-like [K02969]
- 125843254: 40S ribosomal protein S20-2 [K02969]
- 125857422: small subunit ribosomal protein S21 [K02970]
- 125853855: 40S ribosomal protein S21-2 [K02971]
- 125875001: 40S ribosomal protein S23 [K02973]
- 125862009: ubiquitin-40S ribosomal protein S27a-like [K02977]
- 125862222: ubiquitin-40S ribosomal protein S27a-like [K02977]
- 125867629: ubiquitin-40S ribosomal protein S27a [K02977]
- 125844627: 40S ribosomal protein S29 [K02980]
- 125872551: 40S ribosomal protein S29 [K02980]
- 125851057: 40S ribosomal protein S2-3-like isoform X1 [K02981]
- 125854505: 40S ribosomal protein S2-3-like [K02981]
- rps3 (39717264): small subunit ribosomal protein S3 [K02982]
- 125841503: 40S ribosomal protein S30 [K02983]
- 125862045: 40S ribosomal protein S30 [K02983]
- 125851862: 40S ribosomal protein S3a [K02984]
- 125874090: 40S ribosomal protein S3a-like [K02984]
- 125878264: 40S ribosomal protein S3-3-like isoform X1 [K02985]
- 125854433: LOW QUALITY PROTEIN: ribosomal protein S4, mitochondrial [K02986]
- 125862169: 40S ribosomal protein S6 [K02991]
- 125849970: small subunit ribosomal protein S7 [K02992]
- rps7 (39717274): small subunit ribosomal protein S7 [K02992]
- rps7 (39717306): small subunit ribosomal protein S7 [K02992]
- rps8 (39717261): small subunit ribosomal protein S8 [K02994]
- 125855098: 30S ribosomal protein S9, chloroplastic [K02996]
- 125878427: uncharacterized protein LOC125878427 [K15033; EC 3.1.1.29]
- 125877000: small subunit ribosomal protein S23 [K17402]
- 125873078: small subunit ribosomal protein S29 [K17408]
- 125858409: small subunit ribosomal protein S35 [K17413]
- 125852385: large subunit ribosomal protein L41 [K17422]
- 125856963: large subunit ribosomal protein L43 [K17424]
- 125846971: uncharacterized protein LOC125846971 [K17427]
- 125860919: large subunit ribosomal protein L47 [K17428]
- 125845222: 54S ribosomal protein L37, mitochondrial-like [K17435]
- 125866812: 30S ribosomal protein S31, chloroplastic [K19033]
- 125857046: 50S ribosomal protein 6 [K19035]
- rrn16 (39717276): chloroplast 16S ribosomal RNA [K26195]
- rrn16 (39717304): chloroplast 16S ribosomal RNA [K26195]
- rrn23 (39717279): chloroplast 23S ribosomal RNA [K26196]
- rrn23 (39717301): chloroplast 23S ribosomal RNA [K26196]
- 125868191: small ribosomal subunit protein mS75 [K27351]
- rrn5 (39717281): chloroplast 5S ribosomal RNA [K28351]
- rrn5 (39717299): chloroplast 5S ribosomal RNA [K28351]
